# Phosphotransferase system (PTS) - Actinomyces lilanjuaniae
KEGG pathway alil02060
Organism: Actinomyces lilanjuaniae (Prokaryotes > Bacteria > Actinomycetota > Actinomyces)
The steps and any description are KEGG's general ones. This genome's genes are matched to them by orthology.
Only part of this genome's gene assignments is listed here.
Class: Environmental Information Processing > Membrane transport

Interactions and regulation (reference wiring, genes placed by orthology)
  Key: -> activation, -| inhibition, => induced expression, =| repressed expression, --- binding, -+- dissociation, ..> indirect effect, -/- lost interaction, ... state change.
  Arbutin/Salicin is linked to D5R93_06845 [bglF]/D5R93_07460 [bglF] (relation type not given)
  D5R93_06845 [bglF]/D5R93_07460 [bglF] is linked to Arbutin 6-phosphate/Salicin 6-phosphate (relation type not given)
  Ascorbate is linked to the complex of D5R93_01405 [ulaA] + D5R93_11505 [ulaC] (relation type not given)
  The complex of D5R93_01405 [ulaA] + D5R93_11505 [ulaC] is linked to L-Ascorbate 6-phosphate (relation type not given)

Genes
  D5R93_06845: PTS beta-glucoside transporter subunit IIBCA [K02757; EC 2.7.1.-]
  D5R93_07460: PTS beta-glucoside transporter subunit EIIBCA [K02757; EC 2.7.1.-]
  D5R93_11505: PTS sugar transporter [K02821; EC 2.7.1.194]
  D5R93_01405: PTS ascorbate transporter subunit IIC [K03475]
  ptsP (D5R93_04335): phosphoenolpyruvate-protein phosphotransferase (PTS system enzyme I) [K08483; EC 2.7.3.9]
